Organism: Iningainema tapete BLCC-T55. Proteins placed by automatic annotation (unreviewed entries).

Sub-pathway: 7,8-dihydroneopterin triphosphate from GTP
Step 1 of 1: GTP cyclohydrolase I (EC 3.5.4.16). Genes: folE (ICL16_42650, A0A8J6XUK1)
  GTP + H2O = 7,8-dihydroneopterin 3'-triphosphate + formate + H(+) [RHEA:17473]

Pathway: 7,8-dihydroneopterin triphosphate biosynthesis (cofactor biosynthesis) in Iningainema tapete BLCC-T55.
